Organism: Tritonibacter litoralis. Proteins placed by automatic annotation (unreviewed entries).

Member: L-erythrulose-1-phosphate isomerase (EC 5.3.1.33). Genes: tpiA (GFB49_03150, A0A843YEB2), tpiA (GFB49_20545, A0A843YN61)
  L-erythrulose 1-phosphate = D-erythrulose 4-phosphate [RHEA:49588]

Pathway: erythritol degradation (carbohydrate metabolism) in Tritonibacter litoralis.
